Organism: Brassica oleracea
Source: PlantRegMap (part 2 of 2)

Genes with the motif in their promoter, continued:
LOC106318239, LOC106318241, LOC106318242, LOC106318245, LOC106318250, LOC106318264, LOC106318276, LOC106318279, LOC106318289, LOC106318300, LOC106318303, LOC106318308, LOC106318315, LOC106318320, LOC106318333, LOC106318349, LOC106318350, LOC106318354, LOC106318363, LOC106318381, LOC106318418, LOC106318422, LOC106318423, LOC106318439, LOC106318516,
LOC106318521, LOC106318522, LOC106318549, LOC106318550, LOC106318558, LOC106318559, LOC106318595, LOC106318602, LOC106318629, LOC106318631, LOC106318650, LOC106318651, LOC106318662, LOC106318668, LOC106318676, LOC106318677, LOC106318680, LOC106318681, LOC106318720, LOC106318722, LOC106318731, LOC106318734, LOC106318739, LOC106318746, LOC106318757,
LOC106318758, LOC106318762, LOC106318772, LOC106318777, LOC106318791, LOC106318831, LOC106318865, LOC106318880, LOC106318928, LOC106318931, LOC106318932, LOC106318954, LOC106318955, LOC106318962, LOC106318965, LOC106318979, LOC106318989, LOC106318994, LOC106318999, LOC106319001, LOC106319024, LOC106319034, LOC106319038, LOC106319043, LOC106319045,
LOC106319051, LOC106319071, LOC106319087, LOC106319156, LOC106319157, LOC106319171, LOC106319199, LOC106319210, LOC106319216, LOC106319219, LOC106319229, LOC106319248, LOC106319264, LOC106319266, LOC106319281, LOC106319298, LOC106319300, LOC106319311, LOC106319312, LOC106319316, LOC106319319, LOC106319323, LOC106319333, LOC106319357, LOC106319358,
LOC106319400, LOC106319426, LOC106319433, LOC106319443, LOC106319451, LOC106319461, LOC106319464, LOC106319485, LOC106319506, LOC106319513, LOC106319517, LOC106319527, LOC106319538, LOC106319542, LOC106319546, LOC106319549, LOC106319564, LOC106319610, LOC106319612, LOC106319613, LOC106319618, LOC106319619, LOC106319683, LOC106319707, LOC106319729,
LOC106319734, LOC106319762, LOC106319770, LOC106319781, LOC106319794, LOC106319795, LOC106319803, LOC106319819, LOC106319861, LOC106319869, LOC106319883, LOC106319896, LOC106319899, LOC106319922, LOC106319928, LOC106319932, LOC106319951, LOC106320021, LOC106320037, LOC106320078, LOC106320082, LOC106320103, LOC106320108, LOC106320116, LOC106320135,
LOC106320162, LOC106320174, LOC106320185, LOC106320188, LOC106320193, LOC106320204, LOC106320214, LOC106320215, LOC106320241, LOC106320247, LOC106320254, LOC106320264, LOC106320265, LOC106320310, LOC106320317, LOC106320321, LOC106320353, LOC106320355, LOC106320372, LOC106320378, LOC106320386, LOC106320402, LOC106320417, LOC106320422, LOC106320462,
LOC106320497, LOC106320501, LOC106320513, LOC106320521, LOC106320539, LOC106320560, LOC106320572, LOC106320578, LOC106320624, LOC106320626, LOC106320639, LOC106320644, LOC106320664, LOC106320727, LOC106320739, LOC106320768, LOC106320776, LOC106320783, LOC106320785, LOC106320796, LOC106320817, LOC106320826, LOC106320842, LOC106320844, LOC106320863,
LOC106320902, LOC106320910, LOC106320960, LOC106320972, LOC106320975, LOC106320980, LOC106321020, LOC106321027, LOC106321053, LOC106321095, LOC106321144, LOC106321189, LOC106321192, LOC106321193, LOC106321224, LOC106321233, LOC106321234, LOC106321236, LOC106321257, LOC106321288, LOC106321303, LOC106321317, LOC106321333, LOC106321390, LOC106321423,
LOC106321432, LOC106321448, LOC106321471, LOC106321483, LOC106321528, LOC106321545, LOC106321572, LOC106321620, LOC106321638, LOC106321653, LOC106321712, LOC106321717, LOC106321733, LOC106321736, LOC106321745, LOC106321747, LOC106321759, LOC106321774, LOC106321803, LOC106321819, LOC106321860, LOC106321863, LOC106321873, LOC106321875, LOC106321901,
LOC106321958, LOC106322088, LOC106322108, LOC106322115, LOC106322133, LOC106322162, LOC106322180, LOC106322197, LOC106322215, LOC106322231, LOC106322244, LOC106322245, LOC106322253, LOC106322267, LOC106322342, LOC106322354, LOC106322378, LOC106322442, LOC106322445, LOC106322447, LOC106322487, LOC106322521, LOC106322526, LOC106322534, LOC106322555,
LOC106322578, LOC106322590, LOC106322596, LOC106322614, LOC106322624, LOC106322632, LOC106322634, LOC106322672, LOC106322678, LOC106322679, LOC106322685, LOC106322692, LOC106322705, LOC106322712, LOC106322778, LOC106322785, LOC106322796, LOC106322828, LOC106322843, LOC106322862, LOC106322974, LOC106323025, LOC106323047, LOC106323074, LOC106323093,
LOC106323094, LOC106323104, LOC106323109, LOC106323135, LOC106323138, LOC106323149, LOC106323154, LOC106323164, LOC106323214, LOC106323232, LOC106323233, LOC106323235, LOC106323244, LOC106323256, LOC106323259, LOC106323271, LOC106323290, LOC106323295, LOC106323311, LOC106323327, LOC106323336, LOC106323369, LOC106323370, LOC106323413, LOC106323423,
LOC106323425, LOC106323434, LOC106323435, LOC106323439, LOC106323441, LOC106323483, LOC106323487, LOC106323488, LOC106323491, LOC106323527, LOC106323565, LOC106323583, LOC106323599, LOC106323688, LOC106323724, LOC106323727, LOC106323737, LOC106323774, LOC106323776, LOC106323787, LOC106323836, LOC106323870, LOC106323873, LOC106323904, LOC106323912,
LOC106323916, LOC106323941, LOC106323950, LOC106323959, LOC106323994, LOC106323997, LOC106324001, LOC106324018, LOC106324021, LOC106324054, LOC106324075, LOC106324088, LOC106324111, LOC106324134, LOC106324149, LOC106324160, LOC106324173, LOC106324182, LOC106324213, LOC106324220, LOC106324226, LOC106324247, LOC106324249, LOC106324251, LOC106324257,
LOC106324274, LOC106324332, LOC106324333, LOC106324358, LOC106324388, LOC106324402, LOC106324409, LOC106324412, LOC106324448, LOC106324453, LOC106324460, LOC106324465, LOC106324479, LOC106324506, LOC106324525, LOC106324548, LOC106324550, LOC106324557, LOC106324562, LOC106324567, LOC106324577, LOC106324598, LOC106324600, LOC106324605, LOC106324633,
LOC106324646, LOC106324655, LOC106324671, LOC106324698, LOC106324703, LOC106324723, LOC106324742, LOC106324745, LOC106324746, LOC106324752, LOC106324755, LOC106324766, LOC106324773, LOC106324811, LOC106324855, LOC106324884, LOC106324918, LOC106324939, LOC106325019, LOC106325026, LOC106325032, LOC106325037, LOC106325054, LOC106325118, LOC106325120,
LOC106325121, LOC106325137, LOC106325157, LOC106325179, LOC106325187, LOC106325221, LOC106325222, LOC106325249, LOC106325253, LOC106325255, LOC106325272, LOC106325273, LOC106325286, LOC106325295, LOC106325306, LOC106325309, LOC106325332, LOC106325337, LOC106325368, LOC106325380, LOC106325408, LOC106325414, LOC106325429, LOC106325522, LOC106325556,
LOC106325582, LOC106325630, LOC106325645, LOC106325651, LOC106325669, LOC106325680, LOC106325690, LOC106325691, LOC106325708, LOC106325726, LOC106325768, LOC106325796, LOC106325842, LOC106325851, LOC106325902, LOC106325927, LOC106325963, LOC106326014, LOC106326026, LOC106326037, LOC106326119, LOC106326125, LOC106326149, LOC106326152, LOC106326168,
LOC106326174, LOC106326203, LOC106326218, LOC106326250, LOC106326263, LOC106326301, LOC106326315, LOC106326343, LOC106326344, LOC106326350, LOC106326355, LOC106326369, LOC106326402, LOC106326410, LOC106326437, LOC106326442, LOC106326459, LOC106326469, LOC106326480, LOC106326482, LOC106326489, LOC106326509, LOC106326526, LOC106326532, LOC106326538,
LOC106326542, LOC106326548, LOC106326565, LOC106326569, LOC106326640, LOC106326642, LOC106326650, LOC106326668, LOC106326722, LOC106326748, LOC106326763, LOC106326766, LOC106326767, LOC106326768, LOC106326839, LOC106326848, LOC106326880, LOC106326901, LOC106326921, LOC106326929, LOC106326932, LOC106326943, LOC106326962, LOC106326972, LOC106326975,
LOC106326976, LOC106326990, LOC106326999, LOC106327015, LOC106327025, LOC106327060, LOC106327075, LOC106327077, LOC106327108, LOC106327128, LOC106327135, LOC106327136, LOC106327144, LOC106327169, LOC106327173, LOC106327174, LOC106327186, LOC106327189, LOC106327197, LOC106327201, LOC106327203, LOC106327210, LOC106327224, LOC106327254, LOC106327291,
LOC106327292, LOC106327295, LOC106327328, LOC106327329, LOC106327335, LOC106327341, LOC106327350, LOC106327351, LOC106327352, LOC106327365, LOC106327384, LOC106327392, LOC106327412, LOC106327438, LOC106327459, LOC106327465, LOC106327489, LOC106327497, LOC106327498, LOC106327512, LOC106327517, LOC106327524, LOC106327538, LOC106327564, LOC106327581,
LOC106327592, LOC106327658, LOC106327660, LOC106327673, LOC106327684, LOC106327699, LOC106327714, LOC106327739, LOC106327761, LOC106327762, LOC106327777, LOC106327808, LOC106327820, LOC106327823, LOC106327839, LOC106327858, LOC106327876, LOC106327910, LOC106327939, LOC106327949, LOC106327951, LOC106327952, LOC106327967, LOC106327972, LOC106327973,
LOC106327995, LOC106327999, LOC106328010, LOC106328011, LOC106328021, LOC106328026, LOC106328042, LOC106328050, LOC106328077, LOC106328080, LOC106328097, LOC106328107, LOC106328115, LOC106328135, LOC106328136, LOC106328140, LOC106328179, LOC106328191, LOC106328216, LOC106328218, LOC106328265, LOC106328283, LOC106328308, LOC106328376, LOC106328380,
LOC106328390, LOC106328402, LOC106328406, LOC106328421, LOC106328432, LOC106328438, LOC106328445, LOC106328460, LOC106328484, LOC106328492, LOC106328506, LOC106328535, LOC106328544, LOC106328552, LOC106328554, LOC106328563, LOC106328593, LOC106328595, LOC106328606, LOC106328674, LOC106328676, LOC106328693, LOC106328750, LOC106328753, LOC106328755,
LOC106328758, LOC106328759, LOC106328780, LOC106328781, LOC106328802, LOC106328841, LOC106328846, LOC106328850, LOC106328863, LOC106328900, LOC106328914, LOC106328927, LOC106328945, LOC106328951, LOC106329007, LOC106329015, LOC106329030, LOC106329032, LOC106329068, LOC106329080, LOC106329086, LOC106329089, LOC106329101, LOC106329127, LOC106329161,
LOC106329240, LOC106329263, LOC106329269, LOC106329285, LOC106329297, LOC106329315, LOC106329325, LOC106329329, LOC106329360, LOC106329365, LOC106329391, LOC106329445, LOC106329451, LOC106329473, LOC106329481, LOC106329482, LOC106329483, LOC106329516, LOC106329518, LOC106329519, LOC106329551, LOC106329574, LOC106329615, LOC106329628, LOC106329690,
LOC106329697, LOC106329700, LOC106329714, LOC106329715, LOC106329722, LOC106329731, LOC106329735, LOC106329737, LOC106329752, LOC106329787, LOC106329790, LOC106329810, LOC106329811, LOC106329815, LOC106329827, LOC106329860, LOC106329861, LOC106329870, LOC106329910, LOC106329912, LOC106329923, LOC106329924, LOC106329949, LOC106329953, LOC106330038,
LOC106330047, LOC106330048, LOC106330058, LOC106330062, LOC106330093, LOC106330119, LOC106330191, LOC106330209, LOC106330262, LOC106330265, LOC106330290, LOC106330292, LOC106330298, LOC106330348, LOC106330361, LOC106330440, LOC106330447, LOC106330452, LOC106330461, LOC106330462, LOC106330486, LOC106330562, LOC106330565, LOC106330568, LOC106330590,
LOC106330646, LOC106330649, LOC106330687, LOC106330692, LOC106330711, LOC106330733, LOC106330747, LOC106330759, LOC106330768, LOC106330774, LOC106330781, LOC106330788, LOC106330840, LOC106330856, LOC106330865, LOC106330896, LOC106330920, LOC106330935, LOC106330937, LOC106330946, LOC106330949, LOC106330954, LOC106330961, LOC106330968, LOC106330980,
LOC106330990, LOC106331029, LOC106331051, LOC106331058, LOC106331082, LOC106331083, LOC106331089, LOC106331099, LOC106331129, LOC106331142, LOC106331147, LOC106331149, LOC106331152, LOC106331208, LOC106331214, LOC106331237, LOC106331241, LOC106331252, LOC106331259, LOC106331264, LOC106331276, LOC106331279, LOC106331305, LOC106331319, LOC106331324,
LOC106331327, LOC106331330, LOC106331331, LOC106331345, LOC106331388, LOC106331393, LOC106331431, LOC106331477, LOC106331487, LOC106331490, LOC106331491, LOC106331536, LOC106331538, LOC106331547, LOC106331579, LOC106331595, LOC106331598, LOC106331606, LOC106331614, LOC106331619, LOC106331629, LOC106331686, LOC106331693, LOC106331709, LOC106331737,
LOC106331768, LOC106331769, LOC106331771, LOC106331835, LOC106331836, LOC106331873, LOC106331875, LOC106331887, LOC106331904, LOC106331916, LOC106331917, LOC106331970, LOC106331971, LOC106331985, LOC106332001, LOC106332004, LOC106332054, LOC106332058, LOC106332091, LOC106332112, LOC106332119, LOC106332146, LOC106332193, LOC106332209, LOC106332250,
LOC106332262, LOC106332278, LOC106332301, LOC106332321, LOC106332400, LOC106332403, LOC106332429, LOC106332433, LOC106332462, LOC106332487, LOC106332506, LOC106332545, LOC106332576, LOC106332583, LOC106332597, LOC106332643, LOC106332646, LOC106332660, LOC106332667, LOC106332674, LOC106332690, LOC106332700, LOC106332755, LOC106332757, LOC106332776,
LOC106332795, LOC106332801, LOC106332812, LOC106332820, LOC106332834, LOC106332835, LOC106332898, LOC106332901, LOC106332915, LOC106332940, LOC106332951, LOC106332963, LOC106332978, LOC106332987, LOC106332990, LOC106333002, LOC106333034, LOC106333045, LOC106333057, LOC106333087, LOC106333118, LOC106333167, LOC106333172, LOC106333180, LOC106333204,
LOC106333252, LOC106333264, LOC106333271, LOC106333282, LOC106333286, LOC106333291, LOC106333337, LOC106333338, LOC106333352, LOC106333358, LOC106333385, LOC106333392, LOC106333401, LOC106333434, LOC106333495, LOC106333502, LOC106333517, LOC106333547, LOC106333609, LOC106333649, LOC106333652, LOC106333658, LOC106333672, LOC106333690, LOC106333696,
LOC106333744, LOC106333760, LOC106333787, LOC106333804, LOC106333822, LOC106333835, LOC106333857, LOC106333859, LOC106333863, LOC106333870, LOC106333876, LOC106333884, LOC106333939, LOC106333941, LOC106333961, LOC106333983, LOC106333995, LOC106334014, LOC106334060, LOC106334075, LOC106334080, LOC106334090, LOC106334100, LOC106334126, LOC106334147,
LOC106334151, LOC106334198, LOC106334212, LOC106334214, LOC106334233, LOC106334249, LOC106334260, LOC106334264, LOC106334276, LOC106334278, LOC106334282, LOC106334295, LOC106334303, LOC106334304, LOC106334312, LOC106334388, LOC106334406, LOC106334415, LOC106334445, LOC106334458, LOC106334459, LOC106334460, LOC106334483, LOC106334489, LOC106334490,
LOC106334491, LOC106334519, LOC106334536, LOC106334548, LOC106334550, LOC106334578, LOC106334588, LOC106334624, LOC106334655, LOC106334691, LOC106334697, LOC106334711, LOC106334721, LOC106334737, LOC106334756, LOC106334768, LOC106334780, LOC106334784, LOC106334798, LOC106334811, LOC106334846, LOC106334850, LOC106334852, LOC106334865, LOC106334895,
LOC106334898, LOC106334903, LOC106334910, LOC106334935, LOC106334949, LOC106334955, LOC106334962, LOC106334965, LOC106334987, LOC106335007, LOC106335008, LOC106335060, LOC106335064, LOC106335082, LOC106335087, LOC106335109, LOC106335114, LOC106335130, LOC106335150, LOC106335156, LOC106335163, LOC106335164, LOC106335190, LOC106335223, LOC106335233,
LOC106335244, LOC106335246, LOC106335261, LOC106335284, LOC106335290, LOC106335297, LOC106335309, LOC106335317, LOC106335334, LOC106335347, LOC106335351, LOC106335380, LOC106335389, LOC106335396, LOC106335397, LOC106335398, LOC106335403, LOC106335424, LOC106335428, LOC106335470, LOC106335471, LOC106335501, LOC106335516, LOC106335533, LOC106335541,
LOC106335561, LOC106335569, LOC106335581, LOC106335585, LOC106335608, LOC106335644, LOC106335653, LOC106335672, LOC106335676, LOC106335690, LOC106335731, LOC106335775, LOC106335777, LOC106335784, LOC106335785, LOC106335807, LOC106335817, LOC106335860, LOC106335865, LOC106335866, LOC106335883, LOC106335895, LOC106335912, LOC106335923, LOC106335926,
LOC106335930, LOC106335932, LOC106335936, LOC106335949, LOC106335952, LOC106335975, LOC106336004, LOC106336010, LOC106336016, LOC106336023, LOC106336036, LOC106336048, LOC106336051, LOC106336055, LOC106336064, LOC106336078, LOC106336097, LOC106336110, LOC106336111, LOC106336125, LOC106336129, LOC106336132, LOC106336140, LOC106336220, LOC106336223,
LOC106336232, LOC106336247, LOC106336266, LOC106336268, LOC106336315, LOC106336338, LOC106336367, LOC106336376, LOC106336406, LOC106336410, LOC106336418, LOC106336459, LOC106336478, LOC106336484, LOC106336499, LOC106336503, LOC106336504, LOC106336513, LOC106336515, LOC106336547, LOC106336600, LOC106336606, LOC106336610, LOC106336655, LOC106336656,
LOC106336699, LOC106336710, LOC106336724, LOC106336736, LOC106336746, LOC106336771, LOC106336776, LOC106336791, LOC106336806, LOC106336824, LOC106336825, LOC106336830, LOC106336838, LOC106336842, LOC106336860, LOC106336862, LOC106336911, LOC106336913, LOC106336919, LOC106336998, LOC106337006, LOC106337008, LOC106337011, LOC106337054, LOC106337055,
LOC106337067, LOC106337072, LOC106337102, LOC106337111, LOC106337236, LOC106337272, LOC106337287, LOC106337298, LOC106337302, LOC106337324, LOC106337353, LOC106337375, LOC106337398, LOC106337416, LOC106337445, LOC106337447, LOC106337450, LOC106337471, LOC106337475, LOC106337477, LOC106337492, LOC106337504, LOC106337508, LOC106337579, LOC106337584,
LOC106337610, LOC106337612, LOC106337621, LOC106337627, LOC106337638, LOC106337646, LOC106337680, LOC106337691, LOC106337701, LOC106337720, LOC106337773, LOC106337776, LOC106337790, LOC106337792, LOC106337808, LOC106337810, LOC106337820, LOC106337822, LOC106337823, LOC106337835, LOC106337839, LOC106337855, LOC106337877, LOC106337883, LOC106337884,
LOC106337897, LOC106337967, LOC106337970, LOC106337979, LOC106338048, LOC106338086, LOC106338089, LOC106338092, LOC106338103, LOC106338109, LOC106338170, LOC106338171, LOC106338190, LOC106338193, LOC106338227, LOC106338230, LOC106338278, LOC106338283, LOC106338301, LOC106338314, LOC106338353, LOC106338366, LOC106338384, LOC106338398, LOC106338400,
LOC106338414, LOC106338415, LOC106338430, LOC106338510, LOC106338515, LOC106338528, LOC106338535, LOC106338573, LOC106338595, LOC106338597, LOC106338607, LOC106338618, LOC106338632, LOC106338640, LOC106338644, LOC106338655, LOC106338670, LOC106338695, LOC106338742, LOC106338746, LOC106338758, LOC106338768, LOC106338777, LOC106338802, LOC106338820,
LOC106338837, LOC106338846, LOC106338850, LOC106338851, LOC106338876, LOC106338880, LOC106338915, LOC106338917, LOC106338943, LOC106338949, LOC106338971, LOC106338975, LOC106338995, LOC106339025, LOC106339030, LOC106339065, LOC106339092, LOC106339093, LOC106339097, LOC106339145, LOC106339159, LOC106339160, LOC106339197, LOC106339220, LOC106339231,
LOC106339232, LOC106339233, LOC106339243, LOC106339261, LOC106339283, LOC106339284, LOC106339297, LOC106339334, LOC106339337, LOC106339359, LOC106339370, LOC106339373, LOC106339381, LOC106339388, LOC106339418, LOC106339420, LOC106339427, LOC106339435, LOC106339437, LOC106339454, LOC106339465, LOC106339474, LOC106339488, LOC106339495, LOC106339521,
LOC106339541, LOC106339544, LOC106339658, LOC106339664, LOC106339676, LOC106339688, LOC106339696, LOC106339717, LOC106339729, LOC106339737, LOC106339828, LOC106339850, LOC106339886, LOC106339905, LOC106339912, LOC106339954, LOC106339959, LOC106340001, LOC106340012, LOC106340068, LOC106340103, LOC106340112, LOC106340150, LOC106340175, LOC106340198,
LOC106340207, LOC106340252, LOC106340298, LOC106340304, LOC106340306, LOC106340323, LOC106340363, LOC106340367, LOC106340382, LOC106340410, LOC106340431, LOC106340496, LOC106340497, LOC106340551, LOC106340604, LOC106340615, LOC106340644, LOC106340652, LOC106340655, LOC106340661, LOC106340665, LOC106340694, LOC106340702, LOC106340727, LOC106340739,
LOC106340758, LOC106340814, LOC106340835, LOC106340843, LOC106340864, LOC106340899, LOC106340915, LOC106340936, LOC106340939, LOC106340959, LOC106341010, LOC106341023, LOC106341098, LOC106341171, LOC106341182, LOC106341186, LOC106341187, LOC106341218, LOC106341219, LOC106341230, LOC106341237, LOC106341245, LOC106341252, LOC106341287, LOC106341296,
LOC106341323, LOC106341343, LOC106341344, LOC106341348, LOC106341369, LOC106341377, LOC106341405, LOC106341434, LOC106341451, LOC106341452, LOC106341454, LOC106341486, LOC106341491, LOC106341528, LOC106341543, LOC106341565, LOC106341566, LOC106341601, LOC106341616, LOC106341691, LOC106341708, LOC106341713, LOC106341723, LOC106341730, LOC106341732,
LOC106341741, LOC106341763, LOC106341769, LOC106341773, LOC106341802, LOC106341810, LOC106341814, LOC106341823, LOC106341844, LOC106341865, LOC106341884, LOC106341898, LOC106341899, LOC106341904, LOC106341911, LOC106341933, LOC106341945, LOC106341975, LOC106341983, LOC106341986, LOC106341988, LOC106342009, LOC106342015, LOC106342016, LOC106342019,
LOC106342029, LOC106342043, LOC106342064, LOC106342068, LOC106342096, LOC106342109, LOC106342112, LOC106342132, LOC106342154, LOC106342159, LOC106342184, LOC106342216, LOC106342219, LOC106342236, LOC106342250, LOC106342257, LOC106342266, LOC106342282, LOC106342309, LOC106342319, LOC106342323, LOC106342326, LOC106342339, LOC106342351, LOC106342359,
LOC106342378, LOC106342383, LOC106342389, LOC106342390, LOC106342407, LOC106342411, LOC106342412, LOC106342413, LOC106342419, LOC106342439, LOC106342463, LOC106342488, LOC106342494, LOC106342498, LOC106342509, LOC106342510, LOC106342528, LOC106342546, LOC106342580, LOC106342587, LOC106342594, LOC106342595, LOC106342598, LOC106342603, LOC106342604,
LOC106342619, LOC106342637, LOC106342639, LOC106342648, LOC106342679, LOC106342720, LOC106342731, LOC106342736, LOC106342745, LOC106342751, LOC106342761, LOC106342783, LOC106342814, LOC106342815, LOC106342836, LOC106342843, LOC106342869, LOC106342884, LOC106342888, LOC106342892, LOC106342902, LOC106342936, LOC106342949, LOC106342965, LOC106342967,
LOC106342971, LOC106342985, LOC106342997, LOC106343002, LOC106343052, LOC106343061, LOC106343067, LOC106343074, LOC106343077, LOC106343078, LOC106343084, LOC106343096, LOC106343097, LOC106343120, LOC106343128, LOC106343138, LOC106343143, LOC106343166, LOC106343182, LOC106343202, LOC106343213, LOC106343252, LOC106343259, LOC106343328, LOC106343330,
LOC106343357, LOC106343370, LOC106343376, LOC106343427, LOC106343435, LOC106343463, LOC106343464, LOC106343487, LOC106343515, LOC106343518, LOC106343531, LOC106343575, LOC106343588, LOC106343591, LOC106343602, LOC106343641, LOC106343645, LOC106343679, LOC106343695, LOC106343698, LOC106343707, LOC106343709, LOC106343715, LOC106343725, LOC106343761,
LOC106343770, LOC106343815, LOC106343837, LOC106343839, LOC106343848, LOC106343849, LOC106343862, LOC106343872, LOC106343921, LOC106343937, LOC106343959, LOC106343961, LOC106343976, LOC106343978, LOC106343988, LOC106343991, LOC106343995, LOC106344006, LOC106344008, LOC106344015, LOC106344019, LOC106344026, LOC106344031, LOC106344034, LOC106344081,
LOC106344084, LOC106344093, LOC106344122, LOC106344139, LOC106344150, LOC106344152, LOC106344164, LOC106344185, LOC106344187, LOC106344192, LOC106344196, LOC106344213, LOC106344272, LOC106344278, LOC106344280, LOC106344282, LOC106344286, LOC106344287, LOC106344295, LOC106344323, LOC106344372, LOC106344382, LOC106344383, LOC106344386, LOC106344442,
LOC106344452, LOC106344456, LOC106344475, LOC106344484, LOC106344494, LOC106344497, LOC106344562, LOC106344568, LOC106344569, LOC106344570, LOC106344583, LOC106344589, LOC106344606, LOC106344618, LOC106344639, LOC106344654, LOC106344664, LOC106344684, LOC106344689, LOC106344726, LOC106344756, LOC106344762, LOC106344767, LOC106344774, LOC106344775,
LOC106344780, LOC106344798, LOC106344839, LOC106344840, LOC106344850, LOC106344858, LOC106344874, LOC106344878, LOC106344880, LOC106344882, LOC106344895, LOC106344913, LOC106344922, LOC106344924, LOC106344932, LOC106344961, LOC106344980, LOC106345041, LOC106345057, LOC106345072, LOC106345121, nad1, orf100b, orf101e, orf116,
TRNAA-AGC, TRNAA-UGC, TRNAC-GCA, TRNAD-GUC, TRNAE-UUC, TRNAG-CCC, TRNAG-GCC, TRNAG-UCC, TRNAH-GUG, TRNAK-CUU, TRNAK-UUU, TRNAL-AAG, TRNAL-CAG, TRNAM-CAU, TRNAN-GUU, TRNAP-UGG, TRNAQ-CUG, TRNAQ-UUG, TRNAR-ACG, TRNAR-CCU, TRNAS-AGA, TRNAS-CGA, TRNAS-GCU, TRNAS-UGA, TRNAT-AGU,
TRNAT-UGU, TRNAV-AAC, TRNAV-CAC, TRNAV-UAC, TRNAW-CCA, TRNAY-GUA, trnK, trnQ

Regulon: LOC106308117 targets
